Organism: Halosaccharopolyspora lacisalsi. Proteins placed by automatic annotation (unreviewed entries).

Sub-pathway: GMP from XMP (L-Gln route)
Step 1 of 1: GMP synthase (glutamine-hydrolyzing) (EC 6.3.5.2). Genes: guaA (FHX42_000002, A0A839DNN6)
  XMP + L-glutamine + ATP + H2O = GMP + L-glutamate + AMP + diphosphate + 2 H(+) [RHEA:11680]

Pathway: GMP biosynthesis (purine metabolism) in Halosaccharopolyspora lacisalsi.
